Valine, leucine, and isoleucine metabolism in Nitrosomonas cryotolerans ATCC 49181
Subsystem of EMBL GEMs Nitrosomonas cryotolerans ATCC 49181, a genome-scale metabolic model of Nitrosomonas cryotolerans ATCC 49181. It holds 15 reactions and 12 genes.
The model file names no subsystems; reactions are grouped by the subsystem or pathway that their identifiers have in BiGG, VMH, KEGG or MetaCyc, so a group may be only a fragment of its pathway.

reaction | equation | compartment | EC | gene rule | PMID
Acetolactate synthase | H+ + 2 Pyruvate -> (S)-2-Acetolactate + CO2 | cytosol | 2.2.1.6 | WP_028462380.1 and WP_028462381.1 | -
Ketol-acid reductoisomerase (2,3-dihydroxy-3-methylbutanoate) | (R)-2,3-Dihydroxy-3-methylbutanoate + NADP+ <-> (S)-2-Acetolactate + H+ + NADPH | cytosol | 1.1.1.86 | WP_028462382.1 | -
Dihydroxy-acid dehydratase (2,3-dihydroxy-3-methylbutanoate) | (R)-2,3-Dihydroxy-3-methylbutanoate -> 3-Methyl-2-oxobutanoate + H2O | cytosol | 4.2.1.9 | WP_028461000.1 or WP_028461497.1 | -
2-isopropylmalate synthase | 3-Methyl-2-oxobutanoate + Acetyl-CoA + H2O -> 3-Carboxy-3-hydroxy-4-methylpentanoate + CoA + H+ | cytosol | 2.3.3.13 | WP_028462385.1 | -
2-isopropylmalate hydratase | 2-Isopropylmaleate + H2O <-> 3-Carboxy-3-hydroxy-4-methylpentanoate | cytosol | 4.2.1.33 | WP_028461688.1 and WP_028461689.1 | -
Valine transaminase | 2-Oxoglutarate + L-Valine <-> 3-Methyl-2-oxobutanoate + L-Glutamate | cytosol | 2.6.1.6 | WP_028460803.1 | -
Isoleucine transaminase | 2-Oxoglutarate + L-Isoleucine <-> (S)-3-Methyl-2-oxopentanoate + L-Glutamate | cytosol | 2.6.1.42 | WP_028460803.1 | -
Leucine transaminase (irreversible) | 4-Methyl-2-oxopentanoate + L-Glutamate -> 2-Oxoglutarate + L-Leucine | cytosol | 2.6.1.67 | WP_028460803.1 | -
3-isopropylmalate dehydrogenase | 3-Carboxy-2-hydroxy-4-methylpentanoate + NAD+ -> 3-Carboxy-4-methyl-2-oxopentanoate + H+ + NADH | cytosol | 1.1.1.85 | WP_028461690.1 | -
2-Oxo-4-methyl-3-carboxypentanoate decarboxylation | 3-Carboxy-4-methyl-2-oxopentanoate + H+ -> 4-Methyl-2-oxopentanoate + CO2 | cytosol | 1.1.1.85 | none (spontaneous) | -
3-isopropylmalate dehydratase | 3-Carboxy-2-hydroxy-4-methylpentanoate <-> 2-Isopropylmaleate + H2O | cytosol | 4.2.1.33 | WP_028461688.1 and WP_028461689.1 | -
L-threonine deaminase | L-Threonine -> 2-Oxobutanoate + Ammonium | cytosol | 4.3.1.19 | WP_028461734.1 or WP_028461803.1 | -
2-aceto-2-hydroxybutanoate synthase | 2-Oxobutanoate + H+ + Pyruvate -> (S)-2-Aceto-2-hydroxybutanoate + CO2 | cytosol | 2.2.1.6 | WP_028462380.1 and WP_028462381.1 | -
Ketol-acid reductoisomerase (2-Acetolactate) | (S)-2-Aceto-2-hydroxybutanoate + H+ + NADPH <-> (R)-2,3-Dihydroxy-3-methylpentanoate + NADP+ | cytosol | 1.1.1.86 | WP_028462382.1 | -
Dihydroxy-acid dehydratase (2,3-dihydroxy-3-methylpentanoate) | (R)-2,3-Dihydroxy-3-methylpentanoate -> (S)-3-Methyl-2-oxopentanoate + H2O | cytosol | 4.2.1.9 | WP_028461000.1 or WP_028461497.1 | -

Genes: WP_028462380.1, WP_028462381.1, WP_028461000.1, WP_028461497.1, WP_028460803.1, WP_028461690.1, WP_028461688.1, WP_028461689.1, WP_028462385.1, WP_028462382.1, WP_028461734.1, WP_028461803.1